Pathway: Basal transcription factors - Methanosarcina vacuolata
KEGG pathway mvc03022
Organism: Methanosarcina vacuolata (Prokaryotes > Archaea > Methanobacteriota > Methanosarcina)
Genes are placed on KEGG's reference pathway by orthology. The organism may not use every step.
Class: Genetic Information Processing > Transcription

Genes
  MSVAZ_0520: Transcription initiation factor B [K03124]
  MSVAZ_2619: TATA-box binding protein [K03120]
  MSVAZ_0212: TATA-box binding protein [K03120]
  MSVAZ_3167: TATA-box binding protein [K03120]
  MSVAZ_3172: TATA-box binding protein [K03120]
  MSVAZ_0987: Archaeal transcription factor E [K03136]
  MSVAZ_0504: DNA repair helicase [K10844; EC 5.6.2.3]
